Aliivibrio_finisterrensis_MAG_01_testmultiplegenomes (TheMEMOLab/SalmonMicrobialGenomeAtlas_SMGA): Aminosugar metabolism
Organism: Aliivibrio finisterrensis
13 reactions and 10 genes.

1. Phosphoacetylglucosamine Mutase, EC 5.4.2.3
   N-acetyl-D-glucosamine 6-phosphate(2-) <-> N-Acetyl-D-glucosamine 1-phosphate  (cytosol)

2. N-Acetylglucosamine-6-Phosphate Deacetylase, EC 3.5.1.25
   N-acetyl-D-glucosamine 6-phosphate(2-) + H2O -> Acetate + D-Glucosamine 6-phosphate  (cytosol)
   Genes: Aliivibrio_finisterrensis_MAG_01__testmultiplegenomes.RAST.CDS.466

3. Glucosamine-6-Phosphate Deaminase, EC 3.5.99.6
   D-Glucosamine 6-phosphate + H2O -> D-Fructose 6-phosphate + Ammonium  (cytosol)
   Genes: Aliivibrio_finisterrensis_MAG_01__testmultiplegenomes.RAST.CDS.74

4. Glutamine-Fructose-6-Phosphate Transaminase, EC 2.6.1.16
   D-Fructose 6-phosphate + L-glutamine -> D-Glucosamine 6-phosphate + L-glutamate  (cytosol)
   Genes: Aliivibrio_finisterrensis_MAG_01__testmultiplegenomes.RAST.CDS.1288 or Aliivibrio_finisterrensis_MAG_01__testmultiplegenomes.RAST.CDS.747

5. N-acetylgalactosamine-6-phosphate amidohydrolase
   N-Acetyl-D-galactosamine 6-phosphate + H2O -> Acetate + D-galactosamine-6-phosphate  (cytosol)
   Genes: Aliivibrio_finisterrensis_MAG_01__testmultiplegenomes.RAST.CDS.466

6. Hexosaminidase, EC 3.2.1.52
   N,N-diacetylchitobiose + H2O <-> 2 N-acetyl-D-glucosamine  (cytosol)
   Genes: Aliivibrio_finisterrensis_MAG_01__testmultiplegenomes.RAST.CDS.287

7. N-Acetylglucosamine 2-Epimerase, EC 5.1.3.8
   N-acetyl-D-glucosamine <-> N-acetyl-D-mannosamine  (cytosol)

8. UDP-N-acetyl-D-glucosamine 2-epimerase (Hydrolysis), EC 3.2.1.183, 5.1.3.14, 5.1.3.7
   H2O + UDP-N-acetyl-alpha-D-glucosamine(2-) <-> N-acetyl-D-mannosamine + H+ + UDP  (cytosol)
   Genes: Aliivibrio_finisterrensis_MAG_01__testmultiplegenomes.RAST.CDS.447

9. UDP-N-acetylglucosamine 2-epimerase, EC 5.1.3.14
   UDP-N-acetyl-alpha-D-glucosamine(2-) <-> UDP-N-acetyl-D-mannosamine  (cytosol)
   Genes: Aliivibrio_finisterrensis_MAG_01__testmultiplegenomes.RAST.CDS.447

10. beta-1,4-N-acetylmannosaminyltransferase
   UDP-N-acetyl-D-mannosamine + Undecaprenyl diphospho N-acetyl-glucosamine <-> N-Acetyl-beta-D-mannosaminyl-1,4-N-acetyl-D- glucosaminyldiphosphoundecaprenol + H+ + UDP  (cytosol)
   Genes: Aliivibrio_finisterrensis_MAG_01__testmultiplegenomes.RAST.CDS.437

11. UDP-N-acetyl-D-mannosamine oxidoreductase, EC 1.1.1.336
   H2O + 2 NAD+ + UDP-N-acetyl-D-mannosamine -> 3 H+ + 2 NADH + UDP-N-acetyl-D-mannosaminouronate  (cytosol)
   Genes: Aliivibrio_finisterrensis_MAG_01__testmultiplegenomes.RAST.CDS.446

12. UDP-N-acetylglucosamine acyltransferase, EC 2.3.1.129
   (R)-3-Hydroxytetradecanoyl-[acyl-carrier protein] + UDP-N-acetyl-alpha-D-glucosamine(2-) <-> acyl carrier protein + UDP-3-O-(3-hydroxytetradecanoyl)-N-acetylglucosamine  (cytosol)
   Genes: Aliivibrio_finisterrensis_MAG_01__testmultiplegenomes.RAST.CDS.822

13. UDP-N-acetylglucosamine 1-carboxyvinyltransferase (EC 2.5.1.7)
   Phosphoenolpyruvate + UDP-N-acetyl-alpha-D-glucosamine(2-) <-> phosphate + UDP-N-acetyl-3-O-(1-carboxyvinyl)-D-glucosamine  (cytosol)
   Genes: Aliivibrio_finisterrensis_MAG_01__testmultiplegenomes.RAST.CDS.339

Genes: Aliivibrio_finisterrensis_MAG_01__testmultiplegenomes.RAST.CDS.466, Aliivibrio_finisterrensis_MAG_01__testmultiplegenomes.RAST.CDS.287, Aliivibrio_finisterrensis_MAG_01__testmultiplegenomes.RAST.CDS.74, Aliivibrio_finisterrensis_MAG_01__testmultiplegenomes.RAST.CDS.1288, Aliivibrio_finisterrensis_MAG_01__testmultiplegenomes.RAST.CDS.747, Aliivibrio_finisterrensis_MAG_01__testmultiplegenomes.RAST.CDS.437, Aliivibrio_finisterrensis_MAG_01__testmultiplegenomes.RAST.CDS.446, Aliivibrio_finisterrensis_MAG_01__testmultiplegenomes.RAST.CDS.447, Aliivibrio_finisterrensis_MAG_01__testmultiplegenomes.RAST.CDS.822, Aliivibrio_finisterrensis_MAG_01__testmultiplegenomes.RAST.CDS.339